Pathway: DNA replication - Alistipes ihumii
KEGG pathway aiu03030
Organism: Alistipes ihumii (Prokaryotes > Bacteria > Bacteroidota > Alistipes)
Derived from the reference map by orthology, which does not show that the pathway is active here.
Class: Genetic Information Processing > Replication and repair

Genes
  NQ491_03480: 3'-5' exonuclease [K02342; EC 2.7.7.7]
  dnaE (NQ491_04600): DNA polymerase III subunit alpha [K02337; EC 2.7.7.7]
  dnaX (NQ491_06935): DNA polymerase III subunit gamma/tau [K02343; EC 2.7.7.7]
  holB (NQ491_07925): DNA polymerase III subunit delta' [K02341; EC 2.7.7.7]
  holA (NQ491_05300): DNA polymerase III subunit delta [K02340; EC 2.7.7.7]
  dnaN (NQ491_03475): DNA polymerase III subunit beta [K02338; EC 2.7.7.7]
  dnaB (NQ491_00680): replicative DNA helicase [K02314; EC 5.6.2.3]
  dnaG (NQ491_07795): DNA primase [K02316; EC 2.7.7.101]
  ssb (NQ491_06785): single-stranded DNA-binding protein [K03111]
  rnhA (NQ491_04700): ribonuclease HI [K03469; EC 3.1.26.4]
  NQ491_05545: ribonuclease HII [K03470; EC 3.1.26.4]
  polA (NQ491_08715): DNA polymerase I [K02335; EC 2.7.7.7]
  ligA (NQ491_01250): NAD-dependent DNA ligase LigA [K01972; EC 6.5.1.2]
